Lipoprotein biosynthesis (N-acyl transfer) in Brucella anthropi ATCC 49188

Class: Protein modification. Proteins placed by automatic annotation (unreviewed entries).

Member: apolipoprotein N-acyltransferase (EC 2.3.1.269). Genes: lnt (Oant_0754, A6WWX2)
  N-terminal S-1,2-diacyl-sn-glyceryl-L-cysteinyl-[lipoprotein] + a glycerophospholipid = N-acyl-S-1,2-diacyl-sn-glyceryl-L-cysteinyl-[lipoprotein] + a 2-acyl-sn-glycero-3-phospholipid + H(+) [RHEA:48228]
